Organism: Methanocella conradii HZ254. Proteins placed by automatic annotation (unreviewed entries).

Sub-pathway: AMP from ADP
Step 1 of 1: adenylate kinase (EC 2.7.4.3). Genes: adk (Mtc_1347, H8IAK4)
  AMP + ATP = 2 ADP [RHEA:12973]

Pathway: AMP biosynthesis via salvage pathway (purine metabolism) in Methanocella conradii HZ254.
